Organism: Mesoplasma tabanidae. Proteins placed by automatic annotation (unreviewed entries).

Sub-pathway: AMP from ADP
Step 1 of 1: adenylate kinase (EC 2.7.4.3). Genes: adk (MTABA_v1c01510, A0A2K8P6W6)
  AMP + ATP = 2 ADP [RHEA:12973]

Sub-pathway: AMP from adenine
Step 1 of 1: adenine phosphoribosyltransferase (EC 2.4.2.7). Genes: apt (MTABA_v1c02880, A0A2K8P409)
  AMP + diphosphate = 5-phospho-alpha-D-ribose 1-diphosphate + adenine [RHEA:16609]

Pathway: AMP biosynthesis via salvage pathway (purine metabolism) in Mesoplasma tabanidae.
